Riboflavin biosynthesis in Aliishimia ponticola

Class: Cofactor biosynthesis. Proteins placed by automatic annotation (unreviewed entries).

Sub-pathway: 2-hydroxy-3-oxobutyl phosphate from D-ribulose 5-phosphate
Step 1 of 1: 3,4-dihydroxy-2-butanone-4-phosphate synthase (EC 4.1.99.12). Genes: ribB (E4Z66_11340, A0A4S4NHV0)
  D-ribulose 5-phosphate = (2S)-2-hydroxy-3-oxobutyl phosphate + formate + H(+) [RHEA:18457]

Sub-pathway: 5-amino-6-(D-ribitylamino)uracil from GTP
Step 1 of 4: GTP cyclohydrolase II (EC 3.5.4.25). Genes: ribA (E4Z66_06670, A0A4S4NES2)
  GTP + 4 H2O = 2,5-diamino-6-hydroxy-4-(5-phosphoribosylamino)-pyrimidine + formate + 2 phosphate + 3 H(+) [RHEA:23704]
Step 2 of 4: diaminohydroxyphosphoribosylaminopyrimidine deaminase (EC 3.5.4.26); 5-amino-6-(5-phosphoribosylamino)uracil reductase (EC 1.1.1.193). Genes: ribD (E4Z66_11365, A0A4S4NCM2)
  2,5-diamino-6-hydroxy-4-(5-phosphoribosylamino)-pyrimidine + H2O + H(+) = 5-amino-6-(5-phospho-D-ribosylamino)uracil + NH4(+) [RHEA:21868]
  5-amino-6-(5-phospho-D-ribitylamino)uracil + NADP(+) = 5-amino-6-(5-phospho-D-ribosylamino)uracil + NADPH + H(+) [RHEA:17845]

Sub-pathway: riboflavin from 2-hydroxy-3-oxobutyl phosphate and 5-amino-6-(D-ribitylamino)uracil
Step 1 of 2: 6,7-dimethyl-8-ribityllumazine synthase (EC 2.5.1.78). Genes: ribH (E4Z66_11335, A0A4S4N950)
  (2S)-2-hydroxy-3-oxobutyl phosphate + 5-amino-6-(D-ribitylamino)uracil = 6,7-dimethyl-8-(1-D-ribityl)lumazine + phosphate + 2 H2O + H(+) [RHEA:26152]
